Exchange and demand reactions in Halothece sp. PCC 7418
Subsystem of KBase model GCF_000317635.1, a genome-scale metabolic model of Halothece sp. PCC 7418. It holds 71 reactions.

Boundary reactions, extracellular space, leaves the system: CO2; Gly-Gln; methanesulfonate; ethanesulfonate; Gly-Tyr; Gly-Phe; Glycine; Amylotriose; Glycerol-3-phosphate; ala-L-asp-L; Gly-Cys; Isethionate; ala-L-glu-L; BET; Nitrate; Gly-Leu; L-Isoleucine; Hg2+; gly-glu-L; met-L-ala-L; L-Lactate; Maltose; Nitrite; HYXN; MOPS; Sulfoacetate; Ala-His; hexanesulfonate; butanesulfonate; Gly-Met; Taurine; Choline; L-Leucine; Cys-Gly; Spermidine; Maltohexaose; ala-L-Thr-L; Ala-Gln; L-Cysteate; Cd2+; L-Valine; gly-pro-L; L-alanylglycine; Ala-Leu; BIOT; gly-asn-L; L-Glutamate; gly-asp-L; Putrescine; Pb; L-Proline.
Boundary reactions, extracellular space, both ways: Fe2+; Co2+; Zn2+; Mg; Cl-; Mn2+; fe3; D-Glucose; NH3; Na+; Phosphate; Ca2+; K+; O2; H+; H2O; Cu2+; Sulfate.
Boundary reactions, cytosol, leaves the system: glycogen(n-1); Biomass.